Protein modification > phosphorylation > TKL protein kinase superfamily > protein kinase (PERK)
Triticum turgidum, MapMan bin assignment (PLAZA 5.0)

Identifier: 18.4.1.22
Parent bin: Protein modification > phosphorylation > TKL protein kinase superfamily

Genes assigned to this bin (10):
TRITD7Av1G084800, TRITD3Av1G183680, TRITD3Av1G063380, TRITD3Bv1G001440, TRITD7Bv1G059350, TRITD1Bv1G070340, TRITD4Av1G028340, TRITD5Av1G210010, TRITD3Bv1G165020, TRITD5Bv1G206620
